Pseudomonas aeruginosa M18
==========================

Carbohydrate-active enzymes of this genome, by CAZy family (locus or protein name [GenBank protein]).
Taxonomy ID: 941193
Lineage: cellular organisms; Bacteria; Pseudomonadati; Pseudomonadota; Gammaproteobacteria; Pseudomonadales; Pseudomonadaceae; Pseudomonas; Pseudomonas aeruginosa group; Pseudomonas aeruginosa
Glycoside Hydrolases (GH) in 32 proteins; GlycosylTransferases (GT) in 44 proteins; Polysaccharide Lyases (PL) in 3 proteins; Carbohydrate Esterases (CE) in 4 proteins; Auxiliary Activitys (AA) in 1 proteins; Carbohydrate-Binding Modules (CBM) in 12 proteins

GH3 (2): PAM18_3320 (BglX) [AEO75803.1]; PAM18_1955 (NagZ) [AEO74441.1]
GH13 (3): PAM18_2886 [AEO75369.1]; PAM18_2876 [AEO75359.1]; PAM18_2887 [AEO75370.1]
GH17+GT2 (1): PAM18_3870 [AEO76351.1]
GH18+CBM12 (1): PAM18_2740 (ChiC) [AEO75223.1]
GH19 (3): PAM18_1344 [AEO73831.1]; PAM18_0616 [AEO73105.1]; PAM18_2447 [AEO74930.1]
GH23 (3): PAM18_1180 [AEO73667.1]; PAM18_2098 [AEO74582.1]; PAM18_1940 [AEO74426.1]
GH23+CBM50+CBM50+CBM50 (1): PAM18_3232 (MltD) [AEO75715.1]
GH37 (1): PAM18_2626 (TreA) [AEO75109.1]
GH39 (1): PAM18_2803 (PslG) [AEO75286.1]
GH50 (1): PAM18_3999 [AEO76480.1]
GH73 (1): PAM18_3959 (FlgJ) [AEO76440.1]
GH77 (1): PAM18_2875 [AEO75358.1]
GH102 (1): PAM18_3811 [AEO76292.1]
GH103 (4): PAM18_0939 (Sltb1) [AEO73426.1]; PAM18_0947 [AEO73434.1]; PAM18_3862 [AEO76343.1]; PAM18_4535 (Mltb1) [AEO77016.1]
GH166+CE21 (1): PAM18_1896 (PelA) [AEO74382.1]
GH186 (1): PAM18_5193 (MdoD) [AEO77671.1]
GHnc (3): PAM18_2810 [AEO75293.1]; PAM18_1998 [AEO74484.1]; PAM18_0940 [AEO73427.1]
GT1 (1): PAM18_1487 (RhlB) [AEO73974.1]
GT2 (9): PAM18_4929 [AEO77409.1]; PAM18_4034 [AEO76515.1]; PAM18_1445 (Alg8) [AEO73932.1]; PAM18_5192 (MdoH) [AEO77670.1]; PAM18_2807 (PslC) [AEO75290.1]; PAM18_5114 [AEO77592.1]; PAM18_3902 (RhlC) [AEO76383.1]; PAM18_1433 [AEO73920.1]; PAM18_4331 [AEO76812.1]
GT2+GT2 (1): PAM18_3944 [AEO76425.1]
GT4 (16): PAM18_1901 (PelF) [AEO74387.1]; PAM18_5570 (WbpY) [AEO78047.1]; PAM18_4400 [AEO76881.1]; PAM18_5118 [AEO77596.1]; PAM18_4198 [AEO76679.1]; PAM18_5578 [AEO78055.1]; PAM18_1819 [AEO74305.1]; PAM18_2804 (PslF) [AEO75287.1]; PAM18_5569 (WbpZ) [AEO78046.1]; PAM18_2801 (PslI) [AEO75284.1]; PAM18_2802 (PslH) [AEO75285.1]; PAM18_5124 (WaaG) [AEO77602.1]; PAM18_1753 [AEO74240.1]; PAM18_5577 [AEO78054.1]; PAM18_1818 (fragment) [AEO74304.1]; PAM18_5571 (WbpX) [AEO78048.1]
GT5 (1): PAM18_2873 (GlgA) [AEO75356.1]
GT9 (2): PAM18_5125 (WaaC) [AEO77603.1]; PAM18_5126 (WaaF) (probable fragment) [AEO77604.1]
GT19 (1): PAM18_1303 (LpxB) [AEO73790.1]
GT28 (1): PAM18_4503 (MurG) [AEO76984.1]
GT30 (1): PAM18_5101 (WaaA) [AEO77579.1]
GT35 (1): PAM18_2895 (GlgP) [AEO75378.1]
GT51 (3): PAM18_5160 (PonA) [AEO77638.1]; PAM18_4807 (MrcB) [AEO77287.1]; PAM18_0377 (MtgA) [AEO72866.1]
GT83 (2): PAM18_1430 (ArnT) [AEO73917.1]; PAM18_4928 [AEO77408.1]
GT104 (1): PAM18_2111 [AEO74595.1]
GT119 (2): PAM18_4504 (FtsW) [AEO76985.1]; PAM18_0938 (RodA) [AEO73425.1]
GT121 (1): PAM18_5113 (WaaL) [AEO77591.1]
PL5 (1): PAM18_1439 (AlgL) [AEO73926.1]
PL7 (2): PAM18_3262 [AEO75745.1]; PAM18_3866 [AEO76347.1]
CE4 (1): PAM18_3614 [AEO76095.1]
CE9 (1): PAM18_1187 [AEO73674.1]
CE11 (1): PAM18_4497 (LpxC) [AEO76978.1]
AA10+CBM73 (1): PAM18_4188 (CbpD) [AEO76669.1]
CBM48+GH13 (3): PAM18_2878 [AEO75361.1]; PAM18_2885 (GlgB) [AEO75368.1]; PAM18_2874 [AEO75357.1]
CBM50 (4): PAM18_5035 [AEO77515.1]; PAM18_0020 [AEO72511.1]; PAM18_5058 (AmiB) [AEO77538.1]; PAM18_5296 [AEO77773.1]
CBMnc+CBM22 (1): PAM18_2180 [AEO74663.1]